Type III secretion system in Kaustia mangrovi R1DC25

Genome GCF_015482775.1 (Alphaproteobacteria); 12 of 37 orthologous groups present.

- MltE, Lytic murein transglycosylase or regulatory protein (may contain LysM/invasin domain), includes type III secretion system proteins IagB/IpgF/YsaH (COG0741): HW532_RS03165 (WP_213163023.1, 168 aa), HW532_RS08610 (WP_246479744.1, 239 aa), HW532_RS14540 (WP_213161152.1, 707 aa), HW532_RS17145 (WP_213161632.1, 225 aa)
- SctD, Type III secretion system inner ring protein YscD/PrgH/EscD/HrpQ, SctD family (COG6011): HW532_RS09840 (WP_213164199.1, 358 aa), HW532_RS17430 (WP_213161682.1, 367 aa)
- SctJ, Type III secretion system inner ring protein YscJ/PrgK/MxiJ/HrcJ, SctJ family (COG4669): HW532_RS09865 (WP_246479828.1, 276 aa), HW532_RS17445 (WP_213161685.1, 272 aa)
- SctL, Flagellar biosynthesis/Type III secretion system stator protein FliH/YscL/OrgB/HrpE, SctL family (COG1317): HW532_RS09875 (WP_213164204.1, 207 aa)
- SctN, Flagellar biosynthesis/Type III secretion system ATPase FliI/YscN/InvC/EscN, SctN family (COG1157): HW532_RS09880 (WP_246479830.1, 449 aa), HW532_RS17460 (WP_281397139.1, 459 aa)
- SctQ, Flagellar biosynthesis/Type III secretion system protein FliN/YscQ/SpaO/HrcQ, SctQ family (COG1886): HW532_RS09890 (WP_213164206.1, 380 aa), HW532_RS17470 (WP_213161689.1, 328 aa)
- SctR, Type III secretion system protein YscR/SpaP/EscR/HrcR, SctR family (COG4790): HW532_RS09895 (WP_213164207.1, 217 aa), HW532_RS17475 (WP_213161690.1, 218 aa)
- SctS, Type III secretion system protein YscS/SpaQ/EscS/HrcS, SctS family (COG4794): HW532_RS09900 (WP_213164208.1, 89 aa), HW532_RS17480 (WP_213161691.1, 87 aa)
- SctT, Type III secretion system protein YscT/SpaR/EscT/HrcT, SctT family (COG4791): HW532_RS09905 (WP_213164209.1, 268 aa), HW532_RS17485 (WP_213161692.1, 271 aa)
- SctU, Type III secretion system protein YscU/SpaS/EscU/HrcU, SctU family (COG4792): HW532_RS09805 (WP_213164193.1, 349 aa)
- SctV, Type III secretion system gate protein YscV/InvA/EscV/HrcV, SctV family (COG4789): HW532_RS09825 (WP_213164196.1, 722 aa), HW532_RS17520 (WP_213161699.1, 690 aa)
- YopH, Type III secretion system effector, protein-tyrosine-phosphatase YopH (COG5599): HW532_RS07250 (WP_213163752.1, 439 aa)
Not found in this genome: FlgN (COG3418), LcrH (COG6021), LcrQ (COG6030), SctA (COG6009), SctB (COG6010), SctE (COG5613), SctF (COG6012), SctG (COG3126), SctI (COG6013), SctK (COG6014), SctO (COG6015), SctP (COG6016), SctW (COG6017), SycN (COG6023), TyeA (COG6024), YlqH (COG2257), YopE (COG6025), YopM (COG4886), YopP (COG6026), YopR (COG6028), YopT (COG6029), YscB (COG6020), YscE (COG6019), YscG (COG6018), YscX (COG6022)
